# Mitophagy - animal - Geotrypetes seraphini (Gaboon caecilian)
KEGG pathway gsh04137
Organism: Geotrypetes seraphini (Gaboon caecilian) (Eukaryotes > Animals > Amphibians > Gymnophiona)
Genes are placed on KEGG's reference pathway by orthology. The organism may not use every step.
Class: Cellular Processes > Transport and catabolism

Interactions and regulation (reference wiring, genes placed by orthology)
* Key: -> activation, -| inhibition, => induced expression, =| repressed expression, --- binding, -+- dissociation, ..> indirect effect, -/- lost interaction, ... state change.
* AMFR -> the complex of UBA52 group (UBA52, RPS27A, UBC, 117348862 [UBB_C], 117348863 [UBB_C]) + MFN1 group (MFN1, MFN2, RHOT1, RHOT2, FKBP8, TOMM70) (ubiquitination)
* SMURF2/SMURF1 -> the complex of UBA52 group + MFN1 group (ubiquitination)
* TRAF2 -> the complex of UBA52 group + MFN1 group (ubiquitination)
* MARCHF5/117362688 [MARCH5] -> the complex of UBA52 group + MFN1 group (ubiquitination)
* AMBRA1 -> HUWE1
* HUWE1 -> the complex of UBA52 group + MFN1 group (ubiquitination)
* the complex of TOMM40/TOMM40L + TOMM70 + 117354331 [TOM20]/117356498 [TOM20] + TOMM7 -> SIAH1; ARIH1; BECN1
* ARIH1 -> the complex of UBA52 group + MFN1 group (ubiquitination)
* SIAH1 -> the complex of UBA52 group + MFN1 group (ubiquitination)
* MUL1 -> the complex of UBA52 group + MFN1 group (ubiquitination)
* TBK1 -> SQSTM1; CALCOCO2; OPTN (phosphorylation)
* CALCOCO2 --- GABARAP group (GABARAP, GABARAPL1, GABARAPL2, MAP1LC3C, MAP1LC3B, MAP1LC3A, 117352132 [GABARAP], 117365603 [MAP1LC])
* SQSTM1 --- GABARAP group
* OPTN --- GABARAP group
* BCL2L1 -| PGAM5
* PGAM5 -| FUNDC2/FUNDC1 (dephosphorylation)
* FUNDC2/FUNDC1 --- GABARAP group
* USP15 -| MFN1 group
* MFN1 group --- TAX1BP1; SQSTM1; CALCOCO2; OPTN; 117347208 [NBR1]/117347223 [NBR1]
* TAX1BP1 --- GABARAP group
* 117347208 [NBR1]/117347223 [NBR1] --- GABARAP group
* USP30 -| MFN1 group
* MFN2 --- OPA1
* CSNK2A2/CSNK2B/117355139 [CSNK2A] -| FUNDC2/FUNDC1 (phosphorylation)
* SRC -| FUNDC2/FUNDC1 (phosphorylation)
* ULK1 -> FUNDC2/FUNDC1; BNIP3/117365173 [BNIP3]; BNIP3L (phosphorylation)
* BNIP3L --- GABARAP group
* BNIP3/117365173 [BNIP3] --- GABARAP group
* EIF2AK3 phosphorylates EIF2S1
* EIF2S1 -> ATF4/117347604 [ATF4]
* HRAS group (HRAS, KRAS, NRAS, MRAS, RRAS2, RRAS, 117367850 [KRAS]) -> HIF1A (indirect effect)
* HIF1A => BNIP3/117365173 [BNIP3]; BNIP3L
* MAPK9/MAPK8/MAPK10 -> JUN (phosphorylation)
* E2F1 => BNIP3/117365173 [BNIP3]
* RELA =| BNIP3/117365173 [BNIP3]
* BCL2L13 --- GABARAP group
* FKBP8 --- GABARAP group
* MUL1 --- GABARAP group
* SAMM50 --- GABARAP group
* PHB2 --- GABARAP group
* NLRX1 --- GABARAP group
* MTX1/MTX3/MTX2 --- GABARAP group
* FOXO3 -> CITED2
* CITED2 =| BNIP3L
* SP1 => BNIP3L
* TP53 => BNIP3L
* RABGEF1/117365255 [RABGEF1] -> RAB5A group (RAB5A, RAB5B, RAB5C, 117361507 [RAB5B])
* the complex of 117349632 [MON1] + 117369433 [CCZ1] -> RAB7A/RAB7B/117349240 [RAB7A]
* FIS1 -> TBC1D15/TBC1D17
* TBC1D15/TBC1D17 -> RAB7A/RAB7B/117349240 [RAB7A]

Genes
* HRAS (117352400): GTPase HRas [K02833]
* UBA52 (117349061): ubiquitin-ribosomal protein eL40 fusion protein [K02927]
* RPS27A (117357132): ubiquitin-ribosomal protein eS31 fusion protein [K02977]
* 117355139: casein kinase II subunit alpha [K03097; EC 2.7.11.1]
* CSNK2A2 (117358954): LOW QUALITY PROTEIN: casein kinase II subunit alpha' [K03097; EC 2.7.11.1]
* CSNK2B (117346069): casein kinase II subunit beta [K03115]
* TRAF2 (117367797): TNF receptor-associated factor 2 isoform X1 [K03173; EC 2.3.2.27]
* EIF2S1 (117363806): eukaryotic translation initiation factor 2 subunit 1 [K03237]
* 117347604: cyclic AMP-dependent transcription factor ATF-4 [K04374]
* ATF4 (117353513): cyclic AMP-dependent transcription factor ATF-4 [K04374]
* MAPK9 (117351571): mitogen-activated protein kinase 9 isoform X1 [K04440; EC 2.7.11.24]
* MAPK8 (117359391): mitogen-activated protein kinase 8 isoform X1 [K04440; EC 2.7.11.24]
* MAPK10 (117359839): mitogen-activated protein kinase 10 isoform X1 [K04440; EC 2.7.11.24]
* JUN (117346700): transcription factor AP-1 [K04448]
* TP53 (117350793): tumor protein p53 [K04451]
* SIAH1 (117359842): E3 ubiquitin-protein ligase SIAH1 isoform X1 [K04506; EC 2.3.2.27]
* BCL2L1 (117369160): bcl-2-like protein 1 isoform X1 [K04570]
* SMURF2 (117367873): E3 ubiquitin-protein ligase SMURF2 [K04678; EC 2.3.2.26]
* SMURF1 (117369263): E3 ubiquitin-protein ligase SMURF1 isoform X1 [K04678; EC 2.3.2.26]
* SP1 (117357473): transcription factor Sp1 [K04684]
* RELA (117365803): transcription factor p65 [K04735]
* TBK1 (117366772): serine/threonine-protein kinase TBK1 isoform X1 [K05410; EC 2.7.11.10]
* SRC (117369176): proto-oncogene tyrosine-protein kinase Src [K05704; EC 2.7.10.2]
* MFN2 (117349074): mitofusin-2 isoform X1 [K06030; EC 3.6.5.-]
* SAMM50 (117363618): sorting and assembly machinery component 50 homolog isoform X1 [K07277]
* KRAS (117363548): GTPase KRas isoform X1 [K07827]
* 117367850: GTPase KRas-like isoform X1 [K07827]
* NRAS (117347342): GTPase NRas [K07828]
* RRAS2 (117352048): Ras-related protein R-Ras2 [K07830]
* RRAS (117367961): Ras-related protein R-Ras2 [K07830]
* MRAS (117361087): Ras-related protein M-Ras [K07831]
* RHOT1 (117368014): mitochondrial Rho GTPase 1 [K07870; EC 3.6.5.-]
* RHOT2 (117369079): mitochondrial Rho GTPase 2 [K07871; EC 3.6.5.-]
* RAB5A (117353992): ras-related protein Rab-5A [K07887]
* RAB5B (117356411): ras-related protein Rab-5B [K07888]
* 117361507: ras-related protein Rab-5B-like [K07888]
* RAB5C (117347263): ras-related protein Rab-5C [K07889]
* 117349240: ras-related protein Rab-7a-like isoform X1 [K07897; EC 3.6.5.2]
* RAB7A (117351131): ras-related protein Rab-7a [K07897; EC 3.6.5.2]
* RAB7B (117347787): ras-related protein Rab-7b isoform X1 [K07898]
* HIF1A (117363443): hypoxia-inducible factor 1 alpha [K08268]
* BECN1 (117347321): beclin-1 isoform X1 [K08334]
* GABARAP (117350112): gamma-aminobutyric acid receptor-associated protein [K08341]
* GABARAPL1 (117350907): gamma-aminobutyric acid receptor-associated protein-like 1 [K08341]
* 117352132: gamma-aminobutyric acid receptor-associated protein-like [K08341]
* GABARAPL2 (117359176): gamma-aminobutyric acid receptor-associated protein-like 2 isoform X1 [K08341]
* 117348862: polyubiquitin-C-like [K08770]
* 117348863: polyubiquitin-C [K08770]
* UBC (117365546): polyubiquitin-C [K08770]
* EIF2AK3 (117363850): eukaryotic translation initiation factor 2-alpha kinase 3 isoform X1 [K08860; EC 2.7.11.1]
* TFE3 (117349474): transcription factor E3 [K09105]
* FOXO3 (117356641): forkhead box protein O3 [K09408]
* MITF (117351427): microphthalmia-associated transcription factor [K09455]
* FKBP8 (117365075): peptidyl-prolyl cis-trans isomerase FKBP8 [K09574; EC 5.2.1.8]
* MAP1LC3C (117356480): microtubule-associated protein 1 light chain 3 gamma [K10435]
* MAP1LC3B (117359425): microtubule-associated protein 1 light chain 3 beta [K10435]
* 117365603: microtubule-associated proteins 1A/1B light chain 3C-like isoform X1 [K10435]
* MAP1LC3A (117369422): microtubule-associated protein 1 light chain 3 alpha [K10435]
* HUWE1 (117349003): E3 ubiquitin-protein ligase HUWE1 isoform X1 [K10592; EC 2.3.2.26]
* AMFR (117358835): E3 ubiquitin-protein ligase AMFR isoform X1 [K10636; EC 2.3.2.36]
* MARCHF5 (117359840): E3 ubiquitin-protein ligase MARCHF5 [K10660; EC 2.3.2.27]
* 117362688: E3 ubiquitin-protein ligase MARCH5-like isoform X1 [K10660; EC 2.3.2.27]
* TOMM40 (117345495): mitochondrial import receptor subunit TOM40 homolog isoform X1 [K11518]
* TOMM40L (117350123): mitochondrial import receptor subunit TOM40B isoform X1 [K11518]
* USP8 (117348205): ubiquitin carboxyl-terminal hydrolase 8 isoform X1 [K11839; EC 3.4.19.12]
* USP30 (117364893): LOW QUALITY PROTEIN: ubiquitin carboxyl-terminal hydrolase 30 [K11851; EC 3.4.19.12]
* ARIH1 (117348002): E3 ubiquitin-protein ligase ARIH1 isoform X1 [K11968; EC 2.3.2.31]
* NLRX1 (117347829): NLR family member X1 [K12653]
* 117350823: transitional endoplasmic reticulum ATPase-like [K13525]
* VCP (117356738): transitional endoplasmic reticulum ATPase [K13525]
* SQSTM1 (117351576): sequestosome-1 isoform X1 [K14381]
* BNIP3 (117358915): BCL2/adenovirus E1B 19 kDa protein-interacting protein 3 [K15464]
* 117365173: BCL2/adenovirus E1B 19 kDa protein-interacting protein 3-like isoform X1 [K15464]
* BNIP3L (117362683): BCL2/adenovirus E1B 19 kDa protein-interacting protein 3-like [K15465]
* BCL2L13 (117363626): Bcl-2-like protein 13 [K15485]
* TFEB (117347435): transcription factor EB [K15590]
* PGAM5 (117365792): serine\/threonine-protein phosphatase PGAM5, mitochondrial isoform X1 [K15637; EC 3.1.3.16]
* MUL1 (117349306): mitochondrial ubiquitin ligase activator of NFKB 1 [K15688; EC 2.3.2.27]
* OPA1 (117366690): dynamin-like GTPase OPA1, mitochondrial isoform X1 [K17079; EC 3.6.5.5]
* PHB2 (117350138): prohibitin 2 [K17081]
* E2F1 (117345534): transcription factor E2F1 [K17454]
* TOMM70 (117359298): mitochondrial import receptor subunit TOM70 [K17768]
* 117354331: LOW QUALITY PROTEIN: mitochondrial import receptor subunit TOM20 homolog [K17770]
* 117356498: mitochondrial import receptor subunit TOM20 homolog [K17770]
* TOMM7 (117354069): mitochondrial import receptor subunit TOM7 homolog [K17771]
* MTX1 (117350237): metaxin [K17776]
* MTX3 (117352627): metaxin [K17776]
* MTX2 (117361452): metaxin [K17776]
* ATG9B (117354474): autophagy-related protein 9B isoform X1 [K17907]
* ATG9A (117360683): autophagy-related protein 9A isoform X1 [K17907]
* FIS1 (117349560): mitochondrial fission 1 protein [K17969]
* AMBRA1 (117352181): activating molecule in BECN1-regulated autophagy protein 1 isoform X1 [K17985]
* FUNDC2 (117360887): FUN14 domain-containing protein 2 [K17986]
* FUNDC1 (117361934): FUN14 domain-containing protein 1 [K17986]
* 117347208: next to BRCA1 gene 1 protein-like isoform X1 [K17987]
* 117347223: next to BRCA1 gene 1 protein-like isoform X1 [K17987]
* TBC1D17 (117367813): TBC1 domain family member 17 isoform X1 [K19945]
* OPTN (117366946): optineurin [K19946]
* RABGEF1 (117349348): rab5 GDP/GTP exchange factor [K20131]
* 117365255: rab5 GDP/GTP exchange factor-like isoform X1 [K20131]
* TBC1D15 (117363691): TBC1 domain family member 15 [K20168]
* 117349632: vacuolar fusion protein MON1 homolog B-like isoform X1 [K20195]
* USP15 (117366962): ubiquitin carboxyl-terminal hydrolase 15 isoform X1 [K21343; EC 3.4.19.12]
* TAX1BP1 (117354027): tax1-binding protein 1 isoform X1 [K21347]
* CALCOCO2 (117347445): calcium-binding and coiled-coil domain-containing protein 2 isoform X1 [K21348]
* MFN1 (117366543): mitofusin 1 [K21356; EC 3.6.5.-]
* ULK1 (117366021): serine/threonine-protein kinase ULK1 [K21357; EC 2.7.11.1]
* CITED2 (117356343): Cbp/p300-interacting transactivator 2 [K21361]
* 117369433: vacuolar fusion protein CCZ1 homolog isoform X1 [K27045]
